Organism: Sus scrofa

Inferred computationally, by protein orthology, from the curated human pathway; names of forms and residue numbers follow that pathway's proteins.

Steps, following the curated links (steps without a link are placed after those that make their inputs):

Step 1. Binding of IP3 to IP3 receptor
Reaction: IP3 [cytosol] + IP3R tetramer [platelet dense tubular network membrane] -> IP3R tetramer:I(1,4,5)P3:4xCa2+ [platelet dense tubular network membrane]
Where:
  IP3 = 1D-myo-inositol 1,4,5-trisphosphate(6-)
  IP3R tetramer = complex of 4 IP3R subunits
  IP3R subunits = any of ITPR3, ITPR1
  IP3R tetramer:I(1,4,5)P3:4xCa2+ = complex of 4 Ca2+, 4 I(1,4,5)P3, IP3R tetramer
  I(1,4,5)P3 = 1D-myo-inositol 1,4,5-trisphosphate(6-)
Evidence (PubMed): 11413485, 17429043
Follows, from another pathway: PLC gamma 2-mediated PIP2 hydrolysis; PLC-beta hydrolyses PIP2 to DAG and IP3
Followed by: step 2

Step 2. Transport of Ca++ from platelet dense tubular system to cytoplasm
Reaction: Ca2+ [platelet dense tubular network lumen] -> Ca2+ [cytosol]
Catalyst: IP3R tetramer:I(1,4,5)P3:4xCa2+ [platelet dense tubular network membrane], calcium channel activity
Evidence (PubMed): 11413485, 17429043, 1693919
Leads on, in another pathway, to: Activation of conventional Protein Kinase C

Step 3. DAG activation of TRPC channels
Reaction: TRPC3/6/7 + DAG -> DAG-activated TRPC3/6/7
Takes place in: plasma membrane
Where:
  TRPC3/6/7 = any of TRPC3(1-848), TRPC7, TRPC6
  DAG = 1,2-diacyl-sn-glycerol
  DAG-activated TRPC3/6/7 = complex of TRPC3/6/7, DAG
Evidence (PubMed): 12765690, 11805119, 10488066, 12032305, 8986787, 9930701
Follows, from another pathway: PLC gamma 2-mediated PIP2 hydrolysis; PLC-beta hydrolyses PIP2 to DAG and IP3
Leads on, in another pathway, to: Cation influx mediated by TRPC3/6/7

Step 4. DAG kinase produces phosphatidic acid from DAG
Reaction: ATP [cytosol] + DAG [plasma membrane] -> ADP [cytosol] + 1,2-daG3P [cytosol]
Catalyst: Diacylglycerol kinase [plasma membrane], ATP-dependent diacylglycerol kinase activity (EC 2.7.1.107)
Where:
  1,2-daG3P = 1,2-diacyl-sn-glycerol 3-phosphate(2-)
  Diacylglycerol kinase = any of DGKA, DGKB, DGKD, DGKE, DGKH, DGKG, DGKI, DGKK, DGKQ, DGKZ
Evidence (PubMed): 18062770, 8626548, 11080611, 2175712
Follows, from another pathway: PLC gamma 2-mediated PIP2 hydrolysis; PLC-beta hydrolyses PIP2 to DAG and IP3

Step 5. Activation of Protein Kinase C novel isoforms
Reaction: DAG [plasma membrane] + Protein kinase C, novel isoforms [cytosol] -> Protein kinase C, novel isoforms:DAG [plasma membrane]
Where:
  Protein kinase C, novel isoforms = any of PRKCD, PRKCE, PRKCQ
  Protein kinase C, novel isoforms:DAG = complex of DAG, Protein kinase C, novel isoforms
Evidence (PubMed): 19033211, 9601053
Follows, from another pathway: PLC gamma 2-mediated PIP2 hydrolysis; PLC-beta hydrolyses PIP2 to DAG and IP3

Participating genes (sub-pathways included) (23): ABHD12, ABHD6, DAGLA, DAGLB, DGKA, DGKB, DGKD, DGKE, DGKG, DGKH, DGKI, DGKK, DGKQ, DGKZ, ITPR1, ITPR3, MGLL, PRKCD, PRKCE, PRKCQ, TRPC3, TRPC6, TRPC7

Pathway: Effects of PIP2 hydrolysis
Reactome R-SSC-114508

Part of: Platelet activation, signaling and aggregation; G alpha (q) signalling events
Sub-pathways:
- Arachidonate production from DAG

Evidence (PubMed): 17157506, 9601053